A KEGG organism pathway
Organism: Phodopus roborovskii (desert hamster) (Eukaryotes > Animals > Mammals > Rodents)
Genes are placed on KEGG's reference pathway by orthology. The organism may not use every step.

[Interactions and regulation (reference wiring, genes placed by orthology)]
* Akt3/Akt1/Akt2 activates Pde3b.
* Pde3b inhibits 3',5'-Cyclic AMP.
* 3',5'-Cyclic AMP activates Prkaca/Prkacb.
* Prkaca/Prkacb activates Creb1 group (Creb1, Atf2, Atf4, Creb3l1, Creb3l3, Creb3, Creb3l4, Creb3l2, Creb5, 127217490 [CREB3]), Itpr1/Itpr2/Itpr3, Pfkfb1 and the complex of Phkb group (Phkb, Phka2, Phka1, Phkg2, Phkg1) + Calml5 group (Calml5, Calm1, Calml4, Calm3, Calml6, Calm2, 127223580 [CALM], 127229809 [CALM]) by phosphorylation.
* Prkaca/Prkacb inhibits Sik2, Gys2/Gys1/127215592 [GYS] and 127234367 [PK] by phosphorylation.
* Prkaca/Prkacb indirectly activates Ppp4r3a group (Ppp4r3a, Ppp4r3b, Ppp4c, 127218549 [SMEK]) and Prkaa2 group (Prkaa2, Prkaa1, Prkab1, Prkab2, Prkag2, Prkag1, Prkag3).
* Creb1 group changes state to Creb1 group.
* Ppp4r3a group inhibits Crtc2 by dephosphorylation.
* Crtc2 changes state to Crtc2.
* Sik2 inhibits Crtc2 by phosphorylation.
* Prkaa2 group inhibits Acaca/Acacb by phosphorylation.
* The complex of Phkb group + Calml5 group activates Pygm/Pygb/Pygl by phosphorylation.
* The complex of Creb1 group + Crtc2 + Crebbp/Ep300 induces expression of Ppargc1a, Sik1, G6pc2/G6pc1/G6pc3, Pck1/Pck2 and Cpt1a/Cpt1b/Cpt1c.
* Ppargc1a changes state to Ppargc1a.
* Sik1 inhibits Crtc2 by phosphorylation.
* Gcg activates Gcgr.
* Gcgr activates Gnas/127222868 [GNAS] and 127229038 [GNAQ].
* 127229038 [GNAQ] activates Plcb3 group (Plcb3, Plcb4, Plcb1, Plcb2).
* Plcb3 group activates D-myo-Inositol 1,4,5-trisphosphate.
* D-myo-Inositol 1,4,5-trisphosphate activates Itpr1/Itpr2/Itpr3.
* Gnas/127222868 [GNAS] activates Adcy2.
* Adcy2 activates 3',5'-Cyclic AMP.
* Calcium cation activates Camk2d group (Camk2d, Camk2g, Camk2b, Camk2a) and Ppp3ca group (Ppp3ca, Ppp3cc, Ppp3cb, Ppp3r2, Ppp3r1).
* Ppp3ca group activates Crtc2 by dephosphorylation.
* Camk2d group indirectly activates Foxo1 by phosphorylation.
* Foxo1 changes state to Foxo1.
* The complex of Ppargc1a + Ppara induces expression of G6pc2/G6pc1/G6pc3, Pck1/Pck2 and Cpt1a/Cpt1b/Cpt1c.
* The complex of Ppargc1a + Foxo1 induces expression of G6pc2/G6pc1/G6pc3, Pck1/Pck2 and Cpt1a/Cpt1b/Cpt1c.
* Malonyl-CoA inhibits Cpt1a/Cpt1b/Cpt1c.
* Prmt1 activates Foxo1.
* beta-D-Fructose 2,6-bisphosphate activates Pfkp/Pfkl/Pfkm.
* beta-D-Fructose 2,6-bisphosphate inhibits Fbp2/Fbp1.

[Genes]
* Akt3 (127223664): RAC-gamma serine/threonine-protein kinase isoform X1 [K04456; EC 2.7.11.1]
* Akt1 (127231187): RAC-alpha serine/threonine-protein kinase [K04456; EC 2.7.11.1]
* Akt2 (127239025): RAC-beta serine/threonine-protein kinase [K04456; EC 2.7.11.1]
* Pde3b (127228213): cGMP-inhibited 3',5'-cyclic phosphodiesterase 3B [K13296; EC 3.1.4.17]
* Gcg (127222478): pro-glucagon isoform X1 [K05259]
* Gcgr (127220317): LOW QUALITY PROTEIN: glucagon receptor [K04583]
* 127222868: guanine nucleotide-binding protein G(s) subunit alpha [K04632]
* Gnas (127222787): guanine nucleotide-binding protein G(s) subunit alpha isoforms XLas isoform X1 [K04632]
* Adcy2 (127220711): adenylate cyclase type 2 isoform X1 [K08042; EC 4.6.1.1]
* Prkaca (127229872): cAMP-dependent protein kinase catalytic subunit alpha isoform X1 [K04345; EC 2.7.11.11]
* Prkacb (127229917): cAMP-dependent protein kinase catalytic subunit beta isoform X1 [K04345; EC 2.7.11.11]
* Creb1 (127226375): cyclic AMP-responsive element-binding protein 1 isoform X1 [K05870]
* Atf2 (127222404): cyclic AMP-dependent transcription factor ATF-2 isoform X1 [K04450]
* Atf4 (127225814): cyclic AMP-dependent transcription factor ATF-4 [K04374]
* Creb3l1 (127222230): cyclic AMP-responsive element-binding protein 3-like protein 1 isoform X1 [K09048]
* Creb3l3 (127216557): cyclic AMP-responsive element-binding protein 3-like protein 3 isoform X1 [K09048]
* 127217490: cyclic AMP-responsive element-binding protein 3-like protein 2 [K09048]
* Creb3 (127224594): cyclic AMP-responsive element-binding protein 3 [K09048]
* Creb3l4 (127232866): cyclic AMP-responsive element-binding protein 3-like protein 4 isoform X1 [K09048]
* Creb3l2 (127214253): cyclic AMP-responsive element-binding protein 3-like protein 2 isoform X1 [K09048]
* Creb5 (127235522): LOW QUALITY PROTEIN: cyclic AMP-responsive element-binding protein 5 [K09047]
* 127218549: protein PPP4R3C [K17491]
* Ppp4r3a (127231071): serine/threonine-protein phosphatase 4 regulatory subunit 3A isoform X1 [K17491]
* Ppp4r3b (127234011): serine/threonine-protein phosphatase 4 regulatory subunit 3B [K17491]
* Ppp4c (127228346): serine/threonine-protein phosphatase 4 catalytic subunit [K15423; EC 3.1.3.16]
* Crtc2 (127232977): CREB-regulated transcription coactivator 2 isoform X1 [K16333]
* Sik2 (127231726): serine/threonine-protein kinase SIK2 isoform X1 [K16311; EC 2.7.11.1]
* Crebbp (127219616): CREB-binding protein isoform X1 [K04498; EC 2.3.1.48]
* Ep300 (127225831): histone acetyltransferase p300 isoform X1 [K04498; EC 2.3.1.48]
* Ppargc1a (127213598): peroxisome proliferator-activated receptor gamma coactivator 1-alpha isoform X1 [K07202]
* Sik1 (127224168): LOW QUALITY PROTEIN: serine/threonine-protein kinase SIK1 [K19008; EC 2.7.11.1]
* 127229038: guanine nucleotide-binding protein G(q) subunit alpha [K04634]
* Plcb3 (127228774): 1-phosphatidylinositol 4,5-bisphosphate phosphodiesterase beta-3 [K05858; EC 3.1.4.11]
* Plcb4 (127221390): 1-phosphatidylinositol 4,5-bisphosphate phosphodiesterase beta-4 isoform X1 [K05858; EC 3.1.4.11]
* Plcb1 (127221392): 1-phosphatidylinositol 4,5-bisphosphate phosphodiesterase beta-1 isoform X1 [K05858; EC 3.1.4.11]
* Plcb2 (127221647): 1-phosphatidylinositol 4,5-bisphosphate phosphodiesterase beta-2 [K05858; EC 3.1.4.11]
* Itpr1 (127236214): inositol 1,4,5-trisphosphate receptor type 1 isoform X1 [K04958]
* Itpr2 (127213143): inositol 1,4,5-trisphosphate receptor type 2 [K04959]
* Itpr3 (127224232): inositol 1,4,5-trisphosphate receptor type 3 isoform X1 [K04960]
* Ppp3ca (127222969): protein phosphatase 3 catalytic subunit alpha isoform X1 [K04348; EC 3.1.3.16]
* Ppp3cc (127230207): serine/threonine-protein phosphatase 2B catalytic subunit gamma isoform isoform X1 [K04348; EC 3.1.3.16]
* Ppp3cb (127214138): serine/threonine-protein phosphatase 2B catalytic subunit beta isoform isoform X1 [K04348; EC 3.1.3.16]
* Ppp3r2 (127224691): calcineurin subunit B type 2 [K06268]
* Ppp3r1 (127233971): calcineurin subunit B type 1 [K06268]
* Camk2d (127223054): calcium/calmodulin-dependent protein kinase type II subunit delta isoform X1 [K04515; EC 2.7.11.17]
* Camk2g (127214148): calcium/calmodulin-dependent protein kinase type II subunit gamma isoform X1 [K04515; EC 2.7.11.17]
* Camk2b (127233865): calcium/calmodulin-dependent protein kinase type II subunit beta isoform X1 [K04515; EC 2.7.11.17]
* Camk2a (127234052): calcium/calmodulin-dependent protein kinase type II subunit alpha isoform X1 [K04515; EC 2.7.11.17]
* Foxo1 (127216298): forkhead box protein O1 [K07201]
* Sirt1 (127224056): NAD-dependent protein deacetylase sirtuin-1 [K11411; EC 2.3.1.286]
* Ppara (127225913): peroxisome proliferator-activated receptor alpha [K07294]
* Prmt1 (127213732): protein arginine N-methyltransferase 1 isoform X1 [K11434; EC 2.1.1.319]
* G6pc2 (127221880): glucose-6-phosphatase 2 [K01084; EC 3.1.3.9]
* G6pc1 (127216693): glucose-6-phosphatase catalytic subunit 1 [K01084; EC 3.1.3.9]
* G6pc3 (127217401): glucose-6-phosphatase 3 [K01084; EC 3.1.3.9]
* Pck1 (127222798): phosphoenolpyruvate carboxykinase, cytosolic [GTP] [K01596; EC 4.1.1.32]
* Pck2 (127230385): phosphoenolpyruvate carboxykinase [GTP], mitochondrial [K01596; EC 4.1.1.32]
* Cpt1a (127228604): carnitine O-palmitoyltransferase 1, liver isoform [K08765; EC 2.3.1.21]
* Cpt1b (127225959): carnitine O-palmitoyltransferase 1, muscle isoform [K19523; EC 2.3.1.21]
* Cpt1c (127213870): carnitine O-palmitoyltransferase 1, brain isoform [K19524; EC 2.3.1.21]
* 127215592: LOW QUALITY PROTEIN: glycogen [starch] synthase, liver-like [K00693; EC 2.4.1.11]
* Gys2 (127213091): glycogen [starch] synthase, liver [K00693; EC 2.4.1.11]
* Gys1 (127213697): glycogen [starch] synthase, muscle [K00693; EC 2.4.1.11]
* Phkb (127229936): phosphorylase b kinase regulatory subunit beta isoform X1 [K07190]
* Phka2 (127217902): phosphorylase b kinase regulatory subunit alpha, liver isoform isoform X1 [K07190]
* Phka1 (127217938): phosphorylase b kinase regulatory subunit alpha, skeletal muscle isoform isoform X1 [K07190]
* Phkg2 (127228393): phosphorylase b kinase gamma catalytic chain, liver/testis isoform isoform X1 [K00871; EC 2.7.11.19]
* Phkg1 (127237009): phosphorylase b kinase gamma catalytic chain, skeletal muscle/heart isoform isoform X1 [K00871; EC 2.7.11.19]
* 127223580: calmodulin [K02183]
* 127229809: calmodulin [K02183]
* Calml5 (127229810): calmodulin-like protein 5 [K02183]
* Calm1 (127231063): calmodulin-1 [K02183]
* Calml4 (127231862): calmodulin-like protein 4 [K02183]
* Calm3 (127238587): calmodulin-3 [K02183]
* Calml6 (127213474): calmodulin-like protein 6 [K02183]
* Calm2 (127214928): calmodulin-2 [K02183]
* Pygm (127228731): glycogen phosphorylase, muscle form isoform X1 [K00688; EC 2.4.1.1]
* Pygb (127228866): glycogen phosphorylase, brain form [K00688; EC 2.4.1.1]
* Pygl (127230657): glycogen phosphorylase, liver form [K00688; EC 2.4.1.1]
* Pfkfb1 (127217948): 6-phosphofructo-2-kinase/fructose-2, 6-bisphosphatase 1 isoform X1 [K19028; EC 2.7.1.105, 3.1.3.46]
* Prkaa2 (127224997): 5'-AMP-activated protein kinase catalytic subunit alpha-2 [K07198; EC 2.7.11.31]
* Prkaa1 (127220610): 5'-AMP-activated protein kinase catalytic subunit alpha-1 [K07198; EC 2.7.11.31]
* Prkab1 (127216002): 5'-AMP-activated protein kinase subunit beta-1 [K07199]
* Prkab2 (127233006): 5'-AMP-activated protein kinase subunit beta-2 isoform X1 [K07199]
* Prkag2 (127235796): 5'-AMP-activated protein kinase subunit gamma-2 isoform X1 [K07200]
* Prkag1 (127226041): 5'-AMP-activated protein kinase subunit gamma-1 [K07200]
* Prkag3 (127226445): 5'-AMP-activated protein kinase subunit gamma-3 [K07200]
* Acaca (127221108): acetyl-CoA carboxylase 1 [K11262; EC 6.4.1.2, 6.3.4.14, 2.1.3.15]
* Acacb (127215967): acetyl-CoA carboxylase 2 [K01946; EC 6.4.1.2, 6.3.4.14, 2.1.3.15]
* Slc2a1 (127225264): solute carrier family 2, facilitated glucose transporter member 1 [K07299]
* Slc2a2 (127223358): solute carrier family 2, facilitated glucose transporter member 2 [K07593]
* Gck (127233921): hexokinase-4 isoform X1 [K12407; EC 2.7.1.2]
* Fbp2 (127229132): fructose-1,6-bisphosphatase isozyme 2 [K03841; EC 3.1.3.11]
* Fbp1 (127229133): fructose-1,6-bisphosphatase 1 [K03841; EC 3.1.3.11]
* Pfkp (127229794): ATP-dependent 6-phosphofructokinase, platelet type isoform X1 [K00850; EC 2.7.1.11]
* Pfkl (127224156): ATP-dependent 6-phosphofructokinase, liver type isoform X1 [K00850; EC 2.7.1.11]
* Pfkm (127226018): ATP-dependent 6-phosphofructokinase, muscle type isoform X1 [K00850; EC 2.7.1.11]
* 127237556: phosphoglycerate mutase 1-like [K01834; EC 5.4.2.11]
* 127238064: phosphoglycerate mutase 1-like [K01834; EC 5.4.2.11]
* Pgam1 (127233316): phosphoglycerate mutase 1 [K01834; EC 5.4.2.11]
* Pgam2 (127233974): phosphoglycerate mutase 2 [K01834; EC 5.4.2.11]
* 127234367: LOW QUALITY PROTEIN: pyruvate kinase PKM-like [K00873; EC 2.7.1.40]
* 127229369: pyruvate dehydrogenase E1 component subunit alpha, testis-specific form, mitochondrial [K00161; EC 1.2.4.1]
* Pdha1 (127217899): pyruvate dehydrogenase E1 component subunit alpha, somatic form, mitochondrial [K00161; EC 1.2.4.1]
* 127230144: pyruvate dehydrogenase E1 component subunit beta, mitochondrial-like [K00162; EC 1.2.4.1]
* Pdhb (127238207): pyruvate dehydrogenase E1 component subunit beta, mitochondrial [K00162; EC 1.2.4.1]
* Ldhal6b (127237742): L-lactate dehydrogenase A-like 6B [K00016; EC 1.1.1.27]
* Ldhb (127213088): L-lactate dehydrogenase B chain [K00016; EC 1.1.1.27]
* 127213694: L-lactate dehydrogenase C chain [K00016; EC 1.1.1.27]
* 127213718: L-lactate dehydrogenase A chain isoform X1 [K00016; EC 1.1.1.27]

[Compounds on the reference map, across all species]
Pyruvate; Acetyl-CoA; 2-Oxoglutarate; D-Glucose; Oxaloacetate; Acyl-CoA; Succinate; Phosphoenolpyruvate; Calcium cation; Malonyl-CoA; D-Fructose 6-phosphate; D-Glucose 1-phosphate; Fumarate; (S)-Malate; Citrate; Glycogen; (S)-Lactate; 3-Phospho-D-glycerate; Isocitrate; D-Fructose 1,6-bisphosphate; 3',5'-Cyclic AMP; 2-Phospho-D-glycerate; beta-D-Fructose 2,6-bisphosphate; alpha-D-Glucose 6-phosphate; beta-D-Glucose 6-phosphate; D-myo-Inositol 1,4,5-trisphosphate

This pathway is Glucagon signaling pathway - Phodopus roborovskii (desert hamster).
KEGG pathway prob04922
Class: Organismal Systems > Endocrine system

Glucagon is conventionally regarded as a counterregulatory hormone for insulin and plays a critical anti-hypoglycemic role by maintaining glucose homeostasis in both animals and humans. To increase blood glucose, glucagon promotes hepatic glucose output by increasing glycogenolysis and gluconeogenesis and by decreasing glycogenesis and glycolysis in a concerted fashion via multiple mechanisms. Glucagon also stimulates hepatic mitochondrial beta-oxidation to supply energy for glucose production. Glucagon performs its main effect via activation of adenylate cyclase. The adenylate-cyclase-derived cAMP activates protein kinase A (PKA), which then phosphorylates downstream targets, such as cAMP response element binding protein (CREB) and the bifunctional enzyme 6-phosphofructo-2-kinase/ fructose-2,6-bisphosphatase (one of the isoforms being PFK/FBPase 1, encoded by PFKFB1).

[Related pathways]
* Glycolysis / Gluconeogenesis; Citrate cycle (TCA cycle); Fatty acid biosynthesis; Oxidative phosphorylation; Calcium signaling pathway; cAMP signaling pathway; FoxO signaling pathway; Insulin signaling pathway
